One subsystem of phaeogem Schizocladia ischiensis, a genome-scale metabolic model of Schizocladia ischiensis: 7 reactions and 26 genes.

reaction | equation | compartment | EC | gene rule | PMID
(S)-Malate hydro-lyase | (S)-malate <=> fumarate + H2O | cytosol | - | (S_ischiensis_contig25_7756_1) or (S_ischiensis_contig33_10501_1) or (S_ischiensis_contig36_11040_1) or (S_ischiensis_contig46_13379_1) or (S_ischiensis_contig36_11042_1) | -
RXN-14971 | an electron-transfer quinone + succinate <=> an electron-transfer quinol + fumarate | cytosol | - | (S_ischiensis_contig14_3239_1) or (S_ischiensis_contig7_18152_1) or (S_ischiensis_contig9_20387_1) or (S_ischiensis_contig6_16532_1) or (S_ischiensis_contig30_9719_1) | -
Beta-ketoglutaric-isocitric carboxylase | D-threo-isocitrate + NAD+ => 2-oxoglutarate + CO2 + NADH | cytosol | - | (S_ischiensis_contig24_7470_1) or (S_ischiensis_contig3_9225_1) or (S_ischiensis_contig3_9343_1) or (S_ischiensis_contig3_9342_1) | -
2-oxoglutarate dehydrogenase complex | 2-oxoglutarate + CoA + NAD+ => succinyl-CoA + CO2 + NADH | cytosol | - | (S_ischiensis_contig6_16281_1) or (S_ischiensis_contig32_10124_1) or (S_ischiensis_contig6_16282_1) | -
Succinate:CoA ligase (ADP-forming) | succinate + CoA + ATP <=> succinyl-CoA + ADP + phosphate | cytosol | - | (S_ischiensis_contig69_17811_1) or (S_ischiensis_contig94_21007_1) | -
(S)-malate:NAD+ oxidoreductase | (S)-malate + NAD+ <=> oxaloacetate + NADH + H+ | cytosol | - | (S_ischiensis_contig1_869_1) or (S_ischiensis_contig4_12141_1) or (S_ischiensis_contig21_6464_1) or (S_ischiensis_contig49_13976_1) or (S_ischiensis_contig38_11548_1) or (S_ischiensis_contig21_6464_1 and S_ischiensis_contig1_869_1) or (S_ischiensis_contig4_12033_1) | -
Citrate oxaloacetate-lyase ((pro-3S)-CH2COO- -> acetyl-CoA) | acetyl-CoA + H2O + oxaloacetate => H+ + citrate + CoA | cytosol | - | S_ischiensis_contig22_6588_1 | -

Genes: S_ischiensis_contig6_16281_1, S_ischiensis_contig32_10124_1, S_ischiensis_contig6_16282_1, S_ischiensis_contig22_6588_1, S_ischiensis_contig25_7756_1, S_ischiensis_contig33_10501_1, S_ischiensis_contig36_11040_1, S_ischiensis_contig46_13379_1, S_ischiensis_contig36_11042_1, S_ischiensis_contig24_7470_1, S_ischiensis_contig3_9225_1, S_ischiensis_contig3_9343_1, S_ischiensis_contig3_9342_1, S_ischiensis_contig1_869_1, S_ischiensis_contig4_12141_1, S_ischiensis_contig21_6464_1, S_ischiensis_contig49_13976_1, S_ischiensis_contig38_11548_1, S_ischiensis_contig4_12033_1, S_ischiensis_contig14_3239_1, S_ischiensis_contig7_18152_1, S_ischiensis_contig9_20387_1, S_ischiensis_contig6_16532_1, S_ischiensis_contig30_9719_1, S_ischiensis_contig69_17811_1, S_ischiensis_contig94_21007_1

Subsystem: TCA cycle II (plants and fungi)